Pathway: Methane metabolism - Brevundimonas diminuta
KEGG pathway bdm00680
Organism: Brevundimonas diminuta (Prokaryotes > Bacteria > Alphaproteobacteria > Brevundimonas)
Projected from a reference pathway through KEGG orthologs, so not all of it need apply to this organism.
Class: Metabolism > Energy metabolism

## Serine biosynthesis, glycerate-3P => serine (module M00020, partly present)
Step 1: 3-Phospho-D-glycerate => 3-Phosphonooxypyruvate. 3-Phospho-D-glycerate + NAD+ <=> 3-Phosphonooxypyruvate + NADH + H+ (R01513, EC 1.1.1.95). Catalysed by D-3-phosphoglycerate dehydrogenase / 2-oxoglutarate reductase: EQG53_15990.
Step 2: 3-Phosphonooxypyruvate => O-Phospho-L-serine. O-Phospho-L-serine + 2-Oxoglutarate <=> 3-Phosphonooxypyruvate + L-Glutamate (R04173, EC 2.6.1.52). Catalysed by phosphoserine aminotransferase: EQG53_16485.
Step 3: O-Phospho-L-serine => L-Serine. Reaction R00582. No gene is listed for this step.

## Formaldehyde assimilation, xylulose monophosphate pathway (module M00344, partly present)
Step 1: Formaldehyde => Glycerone. Reaction R01440. No gene is listed for this step.
Step 2: Glycerone => Glycerone phosphate. Reaction R01011. No gene is listed for this step.
Step 3: Glycerone phosphate <=> D-Fructose 1,6-bisphosphate. D-Fructose 1,6-bisphosphate <=> Glycerone phosphate + D-Glyceraldehyde 3-phosphate (R01068, EC 4.1.2.13). Catalysed by fructose-bisphosphate aldolase, class II: EQG53_16455.
Step 4: D-Fructose 1,6-bisphosphate => D-Fructose 6-phosphate. D-Fructose 1,6-bisphosphate + H2O <=> D-Fructose 6-phosphate + Orthophosphate (R00762, EC 3.1.3.11). Catalysed by fructose-1,6-bisphosphatase I: EQG53_07145.

## Further reactions
Glycine => L-Serine. 5,10-Methylenetetrahydrofolate + Glycine + H2O <=> Tetrahydrofolate + L-Serine (R00945, EC 2.1.2.1). Catalysed by glycine hydroxymethyltransferase: EQG53_10990, EQG53_01425.
2-Phospho-D-glycerate <=> Phosphoenolpyruvate. 2-Phospho-D-glycerate <=> Phosphoenolpyruvate + H2O (R00658, EC 4.2.1.11). Catalysed by enolase 1/2/3: EQG53_11700.
Phosphoenolpyruvate => Oxaloacetate. Orthophosphate + Oxaloacetate <=> H2O + Phosphoenolpyruvate + CO2 (R00345, EC 4.1.1.31). Catalysed by phosphoenolpyruvate carboxylase: EQG53_04595.
Oxaloacetate => (S)-Malate. (S)-Malate + NAD+ <=> Oxaloacetate + NADH + H+ (R00342, EC 1.1.1.37). Catalysed by malate dehydrogenase: mdh (EQG53_03675).
Acetate <=> Acetyl phosphate. ATP + Acetate <=> ADP + Acetyl phosphate (R00315, EC 2.7.2.1). Catalysed by acetate kinase: EQG53_12055.
Acetate <=> Acetyl-CoA. ATP + Acetate + CoA <=> AMP + Diphosphate + Acetyl-CoA (R00235, EC 6.2.1.1). Catalysed by acetyl-CoA synthetase: acs (EQG53_00115).
(2R)-3-Sulfolactate => 3-Sulfopyruvate. (2R)-3-Sulfolactate + NAD+ <=> 3-Sulfopyruvate + NADH + H+ (R07136, EC 1.1.1.37). Catalysed by malate dehydrogenase: mdh.
L-Serine => 5,10-Methylenetetrahydromethanopterin. L-Serine + 5,6,7,8-Tetrahydromethanopterin <=> 5,10-Methylenetetrahydromethanopterin + Glycine + H2O (R09099, EC 2.1.2.1). Catalysed by glycine hydroxymethyltransferase: EQG53_10990, EQG53_01425.
2-Phospho-D-glycerate <=> 3-Phospho-D-glycerate (R01518, EC 5.4.2.11). Catalysed by 2,3-bisphosphoglycerate-dependent phosphoglycerate mutase: EQG53_03220.
S-(Hydroxymethyl)glutathione => S-Formylglutathione. S-(Hydroxymethyl)glutathione + NAD+ <=> S-Formylglutathione + NADH + H+ (R06983, EC 1.1.1.284). Catalysed by S-(hydroxymethyl)glutathione dehydrogenase / alcohol dehydrogenase: EQG53_00205.
S-Formylglutathione => Formate. S-Formylglutathione + H2O <=> Formate + Glutathione (R00527, EC 3.1.2.12). Catalysed by S-formylglutathione hydrolase: fghA (EQG53_00185).
Trimethylamine => Trimethylamine N-oxide. Trimethylamine + NADPH + H+ + Oxygen <=> Trimethylamine N-oxide + NADP+ + H2O (R05623, EC 1.14.13.148). Catalysed by trimethylamine monooxygenase: EQG53_06870.
